Pectin biosynthesis in Quercus lobata

Class: Glycan metabolism. Proteins placed by automatic annotation (unreviewed entries).

Other members. Genes: QL02p039551 (A0A7N2KVY1), QL02p063754 (A0A7N2KXI0), LOC115989633 (A0A7N2LTG4), QL07p000978 (A0A7N2M1C9), QL07p001042 (A0A7N2M2F3), QL07p001466 (A0A7N2M3D1), QL07p030837 (A0A7N2M580), QL07p030191 (A0A7N2M6P2), LOC115957623 (A0A7N2M8X5), LOC115957543 (A0A7N2MC55), LOC115955832 (A0A7N2MCU6), LOC115960478 (A0A7N2MMP1), LOC115963851 (A0A7N2MQ64), LOC115967542 (A0A7N2MXZ8), QL11p056005 (A0A7N2MZB2), QL11p056028 (A0A7N2N0M6), LOC115968701 (A0A7N2N112), LOC115970794 (A0A7N2N655), QL08p013449 (A0A7N2R8V7), QL08p051228 (A0A7N2R9N7)
